A KEGG organism pathway
Organism: Streptomyces cinnabarinus (Prokaryotes > Bacteria > Actinomycetota > Streptomyces)
Projected from a reference pathway through KEGG orthologs, so not all of it need apply to this organism.

[Reaction sequence 1]
(1) Pyruvate + Thiamin diphosphate => 2-(alpha-Hydroxyethyl)thiamine diphosphate. Pyruvate + Thiamin diphosphate <=> 2-(alpha-Hydroxyethyl)thiamine diphosphate + CO2 (R00014, EC 1.2.4.1). Catalysed by pyruvate dehydrogenase E1 component: aceE (STRCI_002402), aceE (STRCI_002618).
(2) 2-(alpha-Hydroxyethyl)thiamine diphosphate + Enzyme N6-(lipoyl)lysine <=> [Dihydrolipoyllysine-residue acetyltransferase] S-acetyldihydrolipoyllysine + Thiamin diphosphate (R03270, EC 1.2.4.1). Catalysed by pyruvate dehydrogenase E1 component: aceE.
(3) [Dihydrolipoyllysine-residue acetyltransferase] S-acetyldihydrolipoyllysine => Acetyl-CoA + Enzyme N6-(dihydrolipoyl)lysine. Acetyl-CoA + Enzyme N6-(dihydrolipoyl)lysine <=> CoA + [Dihydrolipoyllysine-residue acetyltransferase] S-acetyldihydrolipoyllysine (R02569, EC 2.3.1.12). Catalysed by pyruvate dehydrogenase E2 component (dihydrolipoyllysine-residue acetyltransferase): sucB (STRCI_002400).
  Alternative to steps 1-3: Pyruvate => Acetyl-CoA. Pyruvate + CoA + NAD+ <=> Acetyl-CoA + CO2 + NADH + H+ (R00209, EC 1.2.1.104). Catalysed by pyruvate dehydrogenase E1 component: aceE; dihydrolipoyl dehydrogenase: lpdA (STRCI_002399), lpdA (STRCI_007437); pyruvate dehydrogenase E2 component (dihydrolipoyllysine-residue acetyltransferase): sucB.
(4) Enzyme N6-(dihydrolipoyl)lysine <=> Enzyme N6-(lipoyl)lysine. Enzyme N6-(dihydrolipoyl)lysine + NAD+ <=> Enzyme N6-(lipoyl)lysine + NADH + H+ (R07618, EC 1.8.1.4). Catalysed by dihydrolipoyl dehydrogenase: lpdA.

[Reaction sequence 2]
(1) Octanoyl-[acp] => [Lipoyl-carrier protein E2]-N6-octanoyl-L-lysine. Octanoyl-[acp] + Lipoyl-carrier protein E2 <=> [Lipoyl-carrier protein E2]-N6-octanoyl-L-lysine + Acyl-carrier protein (R12427, EC 2.3.1.181). Catalysed by lipoyl(octanoyl) transferase: lipB (STRCI_002413).
(2) [Lipoyl-carrier protein E2]-N6-octanoyl-L-lysine => Enzyme N6-(dihydrolipoyl)lysine. [Lipoyl-carrier protein E2]-N6-octanoyl-L-lysine + [Fe-S] cluster scaffold protein carrying a [4Fe-4S]2+ cluster + 2 S-Adenosyl-L-methionine + 2 Reduced [2Fe-2S] ferredoxin + 8 H+ <=> Enzyme N6-(dihydrolipoyl)lysine + [Fe-S] cluster scaffold protein + 2 Hydrogen sulfide + 4 Fe2+ + 2 L-Methionine + 2 5'-Deoxyadenosine + 2 Oxidized [2Fe-2S] ferredoxin (R12423, EC 2.8.1.8). Catalysed by lipoyl synthase: lipA (STRCI_002414).
(3) From the substrate of step 1: Octanoyl-[acp] => [Glycine cleavage system H]-N6-octanoyl-L-lysine. Octanoyl-[acp] + Glycine cleavage system H <=> [Glycine cleavage system H]-N6-octanoyl-L-lysine + Acyl-carrier protein (R12428, EC 2.3.1.181). Catalysed by lipoyl(octanoyl) transferase: lipB.
(4) [Glycine cleavage system H]-N6-octanoyl-L-lysine => Dihydrolipoylprotein. [Glycine cleavage system H]-N6-octanoyl-L-lysine + [Fe-S] cluster scaffold protein carrying a [4Fe-4S]2+ cluster + 2 S-Adenosyl-L-methionine + 2 Reduced [2Fe-2S] ferredoxin + 8 H+ <=> Dihydrolipoylprotein + [Fe-S] cluster scaffold protein + 2 Hydrogen sulfide + 4 Fe2+ + 2 L-Methionine + 2 5'-Deoxyadenosine + 2 Oxidized [2Fe-2S] ferredoxin (R12424, EC 2.8.1.8). Catalysed by lipoyl synthase: lipA.

[Reaction sequence 3]
(1) Glycine + Lipoylprotein <=> [Protein]-S8-aminomethyldihydrolipoyllysine + CO2 (R03425, EC 1.4.4.2). Catalysed by glycine cleavage system P protein (glycine dehydrogenase): gcvP (STRCI_001408).
(2) [Protein]-S8-aminomethyldihydrolipoyllysine + Tetrahydrofolate <=> Dihydrolipoylprotein + 5,10-Methylenetetrahydrofolate + Ammonia (R04125, EC 2.1.2.10). Catalysed by glycine cleavage system T protein (aminomethyltransferase): gcvT (STRCI_005640).
(3) Dihydrolipoylprotein <=> Lipoylprotein. Dihydrolipoylprotein + NAD+ <=> Lipoylprotein + NADH + H+ (R03815, EC 1.8.1.4). Catalysed by dihydrolipoyl dehydrogenase: lpdA.
(4) From the substrate of step 2: Glycine + Tetrahydrofolate => Ammonia + 5,10-Methylenetetrahydrofolate. Glycine + Tetrahydrofolate + NAD+ <=> 5,10-Methylenetetrahydrofolate + Ammonia + CO2 + NADH + H+ (R01221, EC 1.4.1.27). Catalysed by glycine cleavage system P protein (glycine dehydrogenase): gcvP; dihydrolipoyl dehydrogenase: lpdA; glycine cleavage system T protein (aminomethyltransferase): gcvT; glycine cleavage system H protein: gcvH (STRCI_005639).

[Further reactions]
  Links Enzyme N6-(dihydrolipoyl)lysine + 2-Methylpropanoyl-CoA and [Dihydrolipoyllysine-residue (2-methylpropanoyl)transferase] S-(2-methylpropanoyl)dihydrolipoyllysine. 2-Methylpropanoyl-CoA + Enzyme N6-(dihydrolipoyl)lysine <=> CoA + [Dihydrolipoyllysine-residue (2-methylpropanoyl)transferase] S-(2-methylpropanoyl)dihydrolipoyllysine (R02662, EC 2.3.1.168). Catalysed by 2-oxoisovalerate dehydrogenase E2 component (dihydrolipoyl transacylase): STRCI_004238, STRCI_004252.
  Links Enzyme N6-(dihydrolipoyl)lysine + (S)-2-Methylbutanoyl-CoA and [Dihydrolipoyllysine-residue (2-methylpropanoyl)transferase] S-(2-methylbutanoyl)dihydrolipoyllysine. (S)-2-Methylbutanoyl-CoA + Enzyme N6-(dihydrolipoyl)lysine <=> CoA + [Dihydrolipoyllysine-residue (2-methylpropanoyl)transferase] S-(2-methylbutanoyl)dihydrolipoyllysine (R03174, EC 2.3.1.168). Catalysed by 2-oxoisovalerate dehydrogenase E2 component (dihydrolipoyl transacylase): STRCI_004238, STRCI_004252.
  Links Enzyme N6-(dihydrolipoyl)lysine + 3-Methylbutanoyl-CoA and [Dihydrolipoyllysine-residue (2-methylpropanoyl)transferase] S-(3-methylbutanoyl)dihydrolipoyllysine. 3-Methylbutanoyl-CoA + Enzyme N6-(dihydrolipoyl)lysine <=> CoA + [Dihydrolipoyllysine-residue (2-methylpropanoyl)transferase] S-(3-methylbutanoyl)dihydrolipoyllysine (R04097, EC 2.3.1.168). Catalysed by 2-oxoisovalerate dehydrogenase E2 component (dihydrolipoyl transacylase): STRCI_004238, STRCI_004252.
  2-Oxoglutarate + Thiamin diphosphate => 3-Carboxy-1-hydroxypropyl-ThPP. 2-Oxoglutarate + Thiamin diphosphate <=> 3-Carboxy-1-hydroxypropyl-ThPP + CO2 (R00621, EC 1.2.4.2). Catalysed by multifunctional 2-oxoglutarate metabolism enzyme: STRCI_005475.
  3-Carboxy-1-hydroxypropyl-ThPP + Enzyme N6-(lipoyl)lysine <=> [Dihydrolipoyllysine-residue succinyltransferase] S-succinyldihydrolipoyllysine + Thiamin diphosphate (R03316, EC 1.2.4.2). Catalysed by multifunctional 2-oxoglutarate metabolism enzyme: STRCI_005475.
  Links Thiamin diphosphate + 3-Methyl-2-oxobutanoic acid and 2-Methyl-1-hydroxypropyl-ThPP. 3-Methyl-2-oxobutanoic acid + Thiamin diphosphate <=> 2-Methyl-1-hydroxypropyl-ThPP + CO2 (R07599, EC 1.2.4.4). Catalysed by 2-oxoisovalerate dehydrogenase E1 component subunit alpha: pdhA (STRCI_004236), pdhA (STRCI_004250); 2-oxoisovalerate dehydrogenase E1 component subunit beta: STRCI_004237, STRCI_004251.
  Links 2-Methyl-1-hydroxypropyl-ThPP + Enzyme N6-(lipoyl)lysine and Thiamin diphosphate + [Dihydrolipoyllysine-residue (2-methylpropanoyl)transferase] S-(2-methylpropanoyl)dihydrolipoyllysine. 2-Methyl-1-hydroxypropyl-ThPP + Enzyme N6-(lipoyl)lysine <=> [Dihydrolipoyllysine-residue (2-methylpropanoyl)transferase] S-(2-methylpropanoyl)dihydrolipoyllysine + Thiamin diphosphate (R07600, EC 1.2.4.4). Catalysed by 2-oxoisovalerate dehydrogenase E1 component subunit alpha: pdhA; 2-oxoisovalerate dehydrogenase E1 component subunit beta: STRCI_004237, STRCI_004251.
  Links Thiamin diphosphate + 4-Methyl-2-oxopentanoate and 3-Methyl-1-hydroxybutyl-ThPP. 4-Methyl-2-oxopentanoate + Thiamin diphosphate <=> 3-Methyl-1-hydroxybutyl-ThPP + CO2 (R07601, EC 1.2.4.4). Catalysed by 2-oxoisovalerate dehydrogenase E1 component subunit alpha: pdhA; 2-oxoisovalerate dehydrogenase E1 component subunit beta: STRCI_004237, STRCI_004251.
  Links 3-Methyl-1-hydroxybutyl-ThPP + Enzyme N6-(lipoyl)lysine and Thiamin diphosphate + [Dihydrolipoyllysine-residue (2-methylpropanoyl)transferase] S-(3-methylbutanoyl)dihydrolipoyllysine. 3-Methyl-1-hydroxybutyl-ThPP + Enzyme N6-(lipoyl)lysine <=> [Dihydrolipoyllysine-residue (2-methylpropanoyl)transferase] S-(3-methylbutanoyl)dihydrolipoyllysine + Thiamin diphosphate (R07602, EC 1.2.4.4). Catalysed by 2-oxoisovalerate dehydrogenase E1 component subunit alpha: pdhA; 2-oxoisovalerate dehydrogenase E1 component subunit beta: STRCI_004237, STRCI_004251.
  Links Thiamin diphosphate + (S)-3-Methyl-2-oxopentanoic acid and 2-Methyl-1-hydroxybutyl-ThPP. (S)-3-Methyl-2-oxopentanoic acid + Thiamin diphosphate <=> 2-Methyl-1-hydroxybutyl-ThPP + CO2 (R07603, EC 1.2.4.4). Catalysed by 2-oxoisovalerate dehydrogenase E1 component subunit alpha: pdhA; 2-oxoisovalerate dehydrogenase E1 component subunit beta: STRCI_004237, STRCI_004251.
  Links 2-Methyl-1-hydroxybutyl-ThPP + Enzyme N6-(lipoyl)lysine and Thiamin diphosphate + [Dihydrolipoyllysine-residue (2-methylpropanoyl)transferase] S-(2-methylbutanoyl)dihydrolipoyllysine. 2-Methyl-1-hydroxybutyl-ThPP + Enzyme N6-(lipoyl)lysine <=> [Dihydrolipoyllysine-residue (2-methylpropanoyl)transferase] S-(2-methylbutanoyl)dihydrolipoyllysine + Thiamin diphosphate (R07604, EC 1.2.4.4). Catalysed by 2-oxoisovalerate dehydrogenase E1 component subunit alpha: pdhA; 2-oxoisovalerate dehydrogenase E1 component subunit beta: STRCI_004237, STRCI_004251.
  [Dihydrolipoyllysine-residue succinyltransferase] S-succinyldihydrolipoyllysine => Succinyl-CoA + Enzyme N6-(dihydrolipoyl)lysine. Succinyl-CoA + Enzyme N6-(dihydrolipoyl)lysine <=> CoA + [Dihydrolipoyllysine-residue succinyltransferase] S-succinyldihydrolipoyllysine (R02570, EC 2.3.1.61). Catalysed by multifunctional 2-oxoglutarate metabolism enzyme: STRCI_005475.

[Compounds on the reference map, across all species]
CO2; Ammonia; Pyruvate; Acetyl-CoA; 2-Oxoglutarate; Glycine; Thiamin diphosphate; Succinyl-CoA; Tetrahydrofolate; 3-Methyl-2-oxobutanoic acid; 5,10-Methylenetetrahydrofolate; 4-Methyl-2-oxopentanoate; 2-Oxoadipate; Glutaryl-CoA; 2-Methylpropanoyl-CoA; (S)-3-Methyl-2-oxopentanoic acid; [Protein]-S8-aminomethyldihydrolipoyllysine; Octanoyl-CoA; Lipoylprotein; Dihydrolipoate; 3-Methylbutanoyl-CoA; Dihydrolipoylprotein; 2-(alpha-Hydroxyethyl)thiamine diphosphate; 3-Carboxy-1-hydroxypropyl-ThPP; Octanoyl-[acp]; [Dihydrolipoyllysine-residue succinyltransferase] S-glutaryldihydrolipoyllysine; Octanoic acid; Enzyme N6-(lipoyl)lysine; Enzyme N6-(dihydrolipoyl)lysine; 3-Methyl-1-hydroxybutyl-ThPP; [Dihydrolipoyllysine-residue (2-methylpropanoyl)transferase] S-(3-methylbutanoyl)dihydrolipoyllysine; 2-Methyl-1-hydroxypropyl-ThPP; [Dihydrolipoyllysine-residue (2-methylpropanoyl)transferase] S-(2-methylpropanoyl)dihydrolipoyllysine; 2-Methyl-1-hydroxybutyl-ThPP; [Dihydrolipoyllysine-residue (2-methylpropanoyl)transferase] S-(2-methylbutanoyl)dihydrolipoyllysine; (S)-2-Methylbutanoyl-CoA; Lipoyl-AMP; (R)-Lipoate; [Dihydrolipoyllysine-residue succinyltransferase] S-succinyldihydrolipoyllysine; [Dihydrolipoyllysine-residue acetyltransferase] S-acetyldihydrolipoyllysine; [Glycine cleavage system H]-N6-octanoyl-L-lysine; [Lipoyl-carrier protein E2]-N6-octanoyl-L-lysine; Dihydrolipoyl-AMP; 4-Carboxy-1-hydroxybutyryl-ThPP

This pathway is Lipoic acid metabolism - Streptomyces cinnabarinus.
KEGG pathway scir00785
Class: Metabolism > Metabolism of cofactors and vitamins

[Modules complete in this genome]
  Glycine cleavage system (M00621)
  Pyruvate oxidation, pyruvate => acetyl-CoA (M00307)
  Lipoic acid biosynthesis, plants and bacteria, octanoyl-ACP => dihydrolipoyl-E2/H (M00881)

[Related pathways]
  Citrate cycle (TCA cycle); Fatty acid biosynthesis; Glycine, serine and threonine metabolism; Valine, leucine and isoleucine degradation; Lysine degradation; Pyruvate metabolism
